One subsystem of AGORA2 Propionibacterium freudenreichii ERR2221306, a genome-scale metabolic model of Propionibacterium freudenreichii ERR2221306, version 2.01: 7 reactions and 9 genes.
Reactions are grouped by the subsystem they have in other AGORA2 strains.

1. glutamate racemase, EC 5.1.1.3
   D-Glutamate ⇌ L-glutamate  (cytoplasm)
   Genes: ERR2221306.contigs.RAST.CDS.1400

2. 4-aminobutyrate transaminase, EC 2.6.1.19
   4-Aminobutanoate + 2-Oxoglutarate ⇌ L-glutamate + Succinic semialdehyde  (cytoplasm)
   Genes: ERR2221306.contigs.RAST.CDS.1187

3. Glutamine Synthetase, EC 6.3.1.2
   ATP + L-glutamate + Ammonium → ADP + L-glutamine + proton + hydrogenphosphate  (cytoplasm)
   Genes: ERR2221306.contigs.RAST.CDS.1806 or ERR2221306.contigs.RAST.CDS.1812

4. glutaminase, EC 1.4.1.13, 1.4.7.1, 3.5.1.2, 3.5.1.38, 4.3.3.6, 6.3.4.2, 6.3.5.2, 6.3.5.4, 6.3.5.5
   L-glutamine + Water → L-glutamate + Ammonium  (cytoplasm)
   Genes: ERR2221306.contigs.RAST.CDS.1597

5. Glutamate Decarboxylase, EC 4.1.1.15
   L-glutamate + proton → 4-Aminobutanoate + Carbon dioxide  (cytoplasm)
   Genes: ERR2221306.contigs.RAST.CDS.1197

6. glutamate dehydrogenase (NADP), EC 1.4.1.4
   L-glutamate + Water + Nicotinamide adenine dinucleotide phosphate ⇌ 2-Oxoglutarate + proton + Nicotinamide adenine dinucleotide phosphate - reduced + Ammonium  (cytoplasm)
   Genes: ERR2221306.contigs.RAST.CDS.1006

7. L-Glutamate:NADP+ oxidoreductase (transaminating), EC 1.4.1.13
   2 L-glutamate + Nicotinamide adenine dinucleotide phosphate ⇌ 2-Oxoglutarate + L-glutamine + proton + Nicotinamide adenine dinucleotide phosphate - reduced  (cytoplasm)
   Genes: ERR2221306.contigs.RAST.CDS.2270 and ERR2221306.contigs.RAST.CDS.2269

Subsystem: Glutamate metabolism